Ligand: FLA18
Organism: Arabidopsis thaliana
Protein name: Fasciclin-like arabinogalactan protein 18

Receptors in cell-cell communication lists:
1. FLA10 (Fasciclin-like arabinogalactan protein 10): listed by PlantPhoneDB; from STRING
2. FLA2 (Fasciclin-like arabinogalactan protein 2): listed by PlantPhoneDB; from STRING
3. FLA3 (Fasciclin-like arabinogalactan protein 3): listed by PlantPhoneDB; from STRING
4. FLA5 (Fasciclin-like arabinogalactan protein 5): listed by PlantPhoneDB; from STRING
5. FLA9 (Fasciclin-like arabinogalactan protein 9): listed by PlantPhoneDB; from STRING